A KEGG organism pathway
Organism: Romboutsia hominis (Prokaryotes > Bacteria > Clostridia > Romboutsia)
The steps and any description are KEGG's general ones. This genome's genes are matched to them by orthology.
Only part of this genome's gene assignments is listed here.

Reaction sequence 1 (genes listed for only part of it)
(1) Pyruvate + Thiamin diphosphate => 2-(alpha-Hydroxyethyl)thiamine diphosphate. Reaction R00014.
(2) 2-(alpha-Hydroxyethyl)thiamine diphosphate + Enzyme N6-(lipoyl)lysine => [Dihydrolipoyllysine-residue acetyltransferase] S-acetyldihydrolipoyllysine + Thiamin diphosphate. Reaction R03270.
(3) [Dihydrolipoyllysine-residue acetyltransferase] S-acetyldihydrolipoyllysine <=> Acetyl-CoA + Enzyme N6-(dihydrolipoyl)lysine. Reaction R02569.
Alternative to steps 1-3: Pyruvate => Acetyl-CoA. Pyruvate + CoA + NAD+ <=> Acetyl-CoA + CO2 + NADH + H+ (R00209, EC 1.2.1.104). Catalysed by dihydrolipoyl dehydrogenase: FRIFI_2471. Alternatively: 2 Reduced ferredoxin + Acetyl-CoA + CO2 + 2 H+ <=> 2 Oxidized ferredoxin + Pyruvate + CoA (R01196, EC 1.2.7.1, 1.2.7.11). Catalysed by 2-oxoglutarate/2-oxoacid ferredoxin oxidoreductase subunit alpha: FRIFI_2696; pyruvate-ferredoxin/flavodoxin oxidoreductase: FRIFI_0352. Alternatively: Pyruvate + CoA + Oxidized flavodoxin <=> Acetyl-CoA + CO2 + Reduced flavodoxin (R10866, EC 1.2.8.1). Catalysed by pyruvate-ferredoxin/flavodoxin oxidoreductase: FRIFI_0352.
(4) Enzyme N6-(dihydrolipoyl)lysine <=> Enzyme N6-(lipoyl)lysine. Enzyme N6-(dihydrolipoyl)lysine + NAD+ <=> Enzyme N6-(lipoyl)lysine + NADH + H+ (R07618, EC 1.8.1.4). Catalysed by dihydrolipoyl dehydrogenase: FRIFI_2471.

Further reactions
Pyruvate <=> Phosphoenolpyruvate. ATP + Pyruvate + Orthophosphate <=> AMP + Phosphoenolpyruvate + Diphosphate (R00206, EC 2.7.9.1). Catalysed by pyruvate, orthophosphate dikinase: FRIFI_0641.
Acetyl phosphate <=> Acetate. ATP + Acetate <=> ADP + Acetyl phosphate (R00315, EC 2.7.2.1). Catalysed by acetate kinase: FRIFI_2190.
Phosphoenolpyruvate => Pyruvate. ATP + Pyruvate <=> ADP + Phosphoenolpyruvate (R00200, EC 2.7.1.40). Catalysed by pyruvate kinase: FRIFI_0104.
Acetyl-CoA + Formate <=> Pyruvate. Acetyl-CoA + Formate <=> CoA + Pyruvate (R00212, EC 2.3.1.54). Catalysed by formate C-acetyltransferase: FRIFI_2452.
Acetyl-CoA => Acetoacetyl-CoA. 2 Acetyl-CoA <=> CoA + Acetoacetyl-CoA (R00238, EC 2.3.1.9). Catalysed by acetyl-CoA C-acetyltransferase: FRIFI_1478.
(S)-Malate <=> Pyruvate. (S)-Malate + NAD+ <=> Pyruvate + CO2 + NADH + H+ (R00214, EC 1.1.1.38). Catalysed by malate dehydrogenase (oxaloacetate-decarboxylating): FRIFI_0416.
Pyruvate => Oxaloacetate. ATP + Pyruvate + HCO3- <=> ADP + Orthophosphate + Oxaloacetate (R00344, EC 6.4.1.1). Catalysed by pyruvate carboxylase: FRIFI_2819.
Acetyl-CoA => Malonyl-CoA. ATP + Acetyl-CoA + HCO3- <=> ADP + Orthophosphate + Malonyl-CoA (R00742, EC 6.4.1.2). Catalysed by acetyl-CoA carboxylase, biotin carboxylase subunit: FRIFI_1326; acetyl-CoA carboxylase carboxyl transferase subunit beta: FRIFI_1325; acetyl-CoA carboxylase biotin carboxyl carrier protein: FRIFI_1327.
(R)-Lactate => Pyruvate. (R)-Lactate + 2 NAD+ + 2 Reduced ferredoxin <=> Pyruvate + 2 NADH + 2 Oxidized ferredoxin (R13049, EC 1.1.1.436). Catalysed by lactate dehydrogenase (NAD+,ferredoxin) subunit LctD: FRIFI_2192; lactate dehydrogenase (NAD+,ferredoxin) subunit LctB: FRIFI_2194.
Phosphoenolpyruvate => Pyruvate. Nucleoside triphosphate + Pyruvate <=> NDP + Phosphoenolpyruvate (R02320, EC 2.7.1.40). Catalysed by pyruvate kinase: FRIFI_0104.
Oxaloacetate => Pyruvate. Oxaloacetate + 2 Sodium cation <=> Pyruvate + CO2 + 2 Sodium cation (R12212, EC 7.2.4.2). Catalysed by carboxybiotin decarboxylase: FRIFI_1485.
(S)-Malate <=> Fumarate. (S)-Malate <=> Fumarate + H2O (R01082, EC 4.2.1.2). Catalysed by fumarate hydratase subunit alpha: FRIFI_0414; fumarate hydratase subunit beta: FRIFI_0415.
(S)-Lactate <=> Pyruvate. (S)-Lactate + NAD+ <=> Pyruvate + NADH + H+ (R00703, EC 1.1.1.27). Catalysed by L-lactate dehydrogenase: FRIFI_1600.
(S)-Lactate <=> (R)-Lactate (R01450, EC 5.1.2.1). Catalysed by lactate racemase: FRIFI_2195.
(S)-Lactate => Pyruvate. (S)-Lactate + 2 NAD+ + 2 Reduced ferredoxin <=> Pyruvate + 2 NADH + 2 Oxidized ferredoxin (R13050, EC 1.1.1.436). Catalysed by lactate dehydrogenase (NAD+,ferredoxin) subunit LctD: FRIFI_2192; lactate dehydrogenase (NAD+,ferredoxin) subunit LctB: FRIFI_2194.
Acetaldehyde <=> Acetyl-CoA. Acetaldehyde + CoA + NAD+ <=> Acetyl-CoA + NADH + H+ (R00228, EC 1.2.1.10). Catalysed by acetaldehyde dehydrogenase / alcohol dehydrogenase: FRIFI_2556.
Acetaldehyde <=> Acetate. Acetaldehyde + NAD+ + H2O <=> Acetate + NADH + H+ (R00710, EC 1.2.1.3). Catalysed by aldehyde dehydrogenase (NAD+): FRIFI_1453.
Ethanol <=> Acetaldehyde. Ethanol + NAD+ <=> Acetaldehyde + NADH + H+ (R00754, EC 1.1.1.1). Catalysed by S-(hydroxymethyl)glutathione dehydrogenase / alcohol dehydrogenase: FRIFI_2766; acetaldehyde dehydrogenase / alcohol dehydrogenase: FRIFI_2556.
(R)-S-Lactoylglutathione => (R)-Lactate. (R)-S-Lactoylglutathione + H2O <=> Glutathione + (R)-Lactate (R01736, EC 3.1.2.6). Catalysed by hydroxyacylglutathione hydrolase: FRIFI_2403.
Methylglyoxal <=> (S)-Lactaldehyde. (S)-Lactaldehyde + NADP+ <=> Methylglyoxal + NADPH + H+ (R02260, EC 1.1.1.283). Catalysed by methylglyoxal/glyoxal reductase: FRIFI_0593.
(R)-S-Lactoylglutathione <=> Methylglyoxal. (R)-S-Lactoylglutathione <=> Glutathione + Methylglyoxal (R02530, EC 4.4.1.5). Catalysed by lactoylglutathione lyase: FRIFI_0341.

The pathway described above: Pyruvate metabolism - Romboutsia hominis
KEGG pathway rhom00620
Class: Metabolism > Carbohydrate metabolism

Modules complete in this genome
Phosphate acetyltransferase-acetate kinase pathway, acetyl-CoA => acetate (M00579)
Pyruvate oxidation, pyruvate => acetyl-CoA (M00307)
